A KEGG organism pathway
Organism: Atrimonas thermophila (Prokaryotes > Bacteria > Atribacterota > Atrimonas)
The steps and any description are KEGG's general ones. This genome's genes are matched to them by orthology.

## Interactions and regulation (reference wiring, genes placed by orthology)
- Key: -> activation, -| inhibition, => induced expression, =| repressed expression, --- binding, -+- dissociation, ..> indirect effect, -/- lost interaction, ... state change.
- Orthophosphate is linked to M15_08240 [phoR] (relation type not given)
- M15_08240 [phoR] -> M15_08250 [phoB] (phosphorylation)
- M15_08250 [phoB] => M15_19070 [ALP]
- M15_12140 [liaR] => M15_12140 [liaR]
- Oxygen is linked to M15_12260 [resE] (relation type not given)
- M15_12260 [resE] -> M15_12250 [resD] (phosphorylation)
- M15_00620 [glnG] => glnA
- rpoN => M15_06890 [pilA]
- the complex of M15_00650 [cheA] + M15_05000 [mcp]/M15_05360 [mcp]/M15_18100 [mcp] + M15_04990 [cheW]/M15_18110 [cheW] -> cheY; M15_00960 [cheB] (phosphorylation)
- M15_00960 [cheB] -| M15_05000 [mcp]/M15_05360 [mcp]/M15_18100 [mcp] (demethylation)
- M15_00970 [cheR] -> M15_05000 [mcp]/M15_05360 [mcp]/M15_18100 [mcp] (methylation)
- M15_19880 [flgM] -| whiG

## Genes
- M15_08240: hypothetical protein [K07636; EC 2.7.13.3]
- M15_08250: response regulator transcription factor [K07657]
- M15_19070: alkaline phosphatase [K01077; EC 3.1.3.1]
- M15_11220: PstS family phosphate ABC transporter substrate-binding protein [K02040]
- M15_09950: Do family serine endopeptidase [K04771; EC 3.4.21.107]
- M15_00570: flagellin [K02406]
- whiG (M15_01010): (GenBank) RNA polymerase sigma factor WhiG [K02405]
- M15_00840: motility protein [K02556]
- M15_06530: tripartite tricarboxylate transporter permease [K07793]
- M15_17160: tripartite tricarboxylate transporter permease [K07793]
- M15_06520: hypothetical protein [K07794]
- M15_06510: tripartite tricarboxylate transporter substrate binding protein [K07795]
- M15_17180: tripartite tricarboxylate transporter substrate binding protein [K07795]
- M15_12260: ATP-binding protein [K07651; EC 2.7.13.3]
- M15_12250: response regulator transcription factor [K07775]
- dnaA (M15_00010): (GenBank) chromosomal replication initiator protein DnaA [K02313]
- M15_03300: NADP-dependent malic enzyme [K00027; EC 1.1.1.38]
- M15_06290: OFA family MFS transporter [K08177]
- M15_19830: hypothetical protein [K03563]
- M15_12140: response regulator transcription factor [K11618]
- glnB (M15_10130): (GenBank) nitrogen regulator P-II GlnB [K04751]
- M15_00620: sigma-54 dependent transcriptional regulator [K07712]
- glnA (M15_11860): (GenBank) type I glutamate--ammonia ligase [K01915; EC 6.3.1.2]
- rpoN (M15_00680): (GenBank) RNA polymerase factor sigma-54 [K03092]
- M15_06890: hypothetical protein [K02650]
- M15_00970: protein-glutamate O-methyltransferase CheR [K00575; EC 2.1.1.80]
- M15_05000: methyl-accepting chemotaxis protein [K03406]
- M15_05360: methyl-accepting chemotaxis protein [K03406]
- M15_18100: methyl-accepting chemotaxis protein [K03406]
- M15_04990: chemotaxis protein CheW [K03408]
- M15_18110: chemotaxis protein CheW [K03408]
- M15_00650: chemotaxis protein CheA [K03407; EC 2.7.13.3]
- cheY (M15_00660): (GenBank) chemotaxis protein CheY [K03413]
- M15_00960: chemotaxis response regulator protein-glutamate methylesterase [K03412; EC 3.1.1.61, 3.5.1.44]
- M15_00330: TRAP transporter substrate-binding protein [K11688]
- M15_16890: TRAP transporter substrate-binding protein [K11688]
- M15_17130: TRAP transporter substrate-binding protein [K11688]
- M15_17240: C4-dicarboxylate TRAP transporter substrate-binding protein [K11688]
- M15_21530: C4-dicarboxylate TRAP transporter substrate-binding protein [K11688]
- M15_00320: hypothetical protein [K11689]
- M15_16900: hypothetical protein [K11689]
- M15_17220: TRAP transporter small permease [K11689]
- M15_21540: TRAP transporter small permease [K11689]
- M15_00310: TRAP transporter large permease [K11690]
- M15_16910: TRAP transporter large permease [K11690]
- M15_17210: TRAP transporter large permease subunit [K11690]
- M15_21550: TRAP transporter large permease [K11690]
- wecB (M15_11690): (GenBank) UDP-N-acetylglucosamine 2-epimerase (non-hydrolyzing) [K01791; EC 5.1.3.14]
- M15_19880: hypothetical protein [K02398]
- M15_00160

Name of this pathway: Two-component system - Atrimonas thermophila
KEGG pathway atho02020
Class: Environmental Information Processing > Signal transduction
